Multi-process regulation > SnRK1-kinase regulatory system > SnRK1-interacting factor (FLZ)
Cucumis sativus L., MapMan bin assignment (PLAZA 5.0)

Identifier: 27.3.3
Parent bin: Multi-process regulation > SnRK1-kinase regulatory system

Genes assigned to this bin (20):
CsaV3_1G041300, CsaV3_2G009080, CsaV3_2G010910, CsaV3_2G031580, CsaV3_3G002120, CsaV3_3G010480, CsaV3_3G014820, CsaV3_3G025160, CsaV3_3G026200, CsaV3_3G046800, CsaV3_3G049670, CsaV3_4G004800, CsaV3_4G028720, CsaV3_5G023590, CsaV3_6G023890, CsaV3_6G045620, CsaV3_7G022420, CsaV3_7G027960, CsaV3_7G034000, CsaV3_UNG193490
